Organism: Rattus norvegicus (translated from human by orthology)
Evidence: text mining, prediction, high-throughput screens or automatic expansion of pathway diagrams; not curated as such by hand

Text-mined or predicted regulation:
- A0A8I6GKJ4 induces transcription of [this gene product] [ExTRI; PMID 15107420]
- Transcription factors without a cited paper, each regulates transcription of [this gene product]: A0A8I5ZMQ8, Foxa1, Foxp1 [PAZAR, DoRothEA confidence D]

Target: Cnmd
Identifier: F7EQ36